# D3ZKU4
Organism: Rattus norvegicus (translated from human by orthology)
Evidence: text mining, prediction, high-throughput screens or automatic expansion of pathway diagrams; not curated as such by hand
Identifier: D3ZKU4

Text-mined or predicted regulation:
- Phosphorylation at Tyr361 by Abl1 [REACH; PMID 26546517]